Glycerol degradation via glycerol kinase pathway in Paenilisteria riparia FSL S10-1204

Class: Polyol metabolism. Proteins placed by automatic annotation (unreviewed entries).

Sub-pathway: sn-glycerol 3-phosphate from glycerol
Step 1 of 1: glycerol kinase (EC 2.7.1.30). Genes: glpK (PRIP_11194, W7DFM5)
  glycerol + ATP = sn-glycerol 3-phosphate + ADP + H(+) [RHEA:21644]

Sub-pathway: glycerone phosphate from sn-glycerol 3-phosphate (anaerobic route)
Step 1 of 1: glycerol-3-phosphate dehydrogenase (EC 1.1.5.3). Genes: PRIP_14578 (W7D1I5)
  a quinone + sn-glycerol 3-phosphate = dihydroxyacetone phosphate + a quinol [RHEA:18977]
